UMP biosynthesis via de novo pathway in Halobacillus mangrovi

Class: Pyrimidine metabolism. Proteins placed by automatic annotation (unreviewed entries).

Sub-pathway: (S)-dihydroorotate from bicarbonate
Step 1 of 3: carbamoyl-phosphate synthase (glutamine-hydrolyzing) (EC 6.3.5.5); glutaminase (EC 3.5.1.2). Genes: carA (HM131_03015, A0A1W5ZRF4), carA (HM131_12145, A0A1W5ZW93)
  hydrogencarbonate + L-glutamine + 2 ATP + H2O = carbamoyl phosphate + L-glutamate + 2 ADP + phosphate + 2 H(+) [RHEA:18633]
  L-glutamine + H2O = L-glutamate + NH4(+) [RHEA:15889]
Step 1 of 3: carbamoyl-phosphate synthase (glutamine-hydrolyzing) (EC 6.3.5.5); carbamoyl-phosphate synthase (ammonia) (EC 6.3.4.16). Genes: carB (HM131_12140, A0A1W5ZWC0)
  hydrogencarbonate + L-glutamine + 2 ATP + H2O = carbamoyl phosphate + L-glutamate + 2 ADP + phosphate + 2 H(+) [RHEA:18633]
  hydrogencarbonate + NH4(+) + 2 ATP = carbamoyl phosphate + 2 ADP + phosphate + 2 H(+) [RHEA:18029]
Step 2 of 3: aspartate carbamoyltransferase (EC 2.1.3.2). Genes: pyrB (HM131_12155, A0A1W5ZW89)
  carbamoyl phosphate + L-aspartate = N-carbamoyl-L-aspartate + phosphate + H(+) [RHEA:20013]
Step 3 of 3: dihydroorotase (EC 3.5.2.3). Genes: pyrC (HM131_12150, A0A1W5ZW96)
  (S)-dihydroorotate + H2O = N-carbamoyl-L-aspartate + H(+) [RHEA:24296]

Sub-pathway: orotate from (S)-dihydroorotate (NAD(+) route)
Step 1 of 1: dihydroorotate dehydrogenase (NAD(+)) (EC 1.3.1.14). Genes: pyrD (HM131_12130, A0A1W5ZW78)
  (S)-dihydroorotate + NAD(+) = orotate + NADH + H(+) [RHEA:13513]
  (S)-dihydroorotate + A = orotate + AH2 [RHEA:18073]

Sub-pathway: UMP from orotate
Step 1 of 2: orotate phosphoribosyltransferase (EC 2.4.2.10). Genes: pyrE (HM131_12120, A0A1W5ZW80)
  orotidine 5'-phosphate + diphosphate = orotate + 5-phospho-alpha-D-ribose 1-diphosphate [RHEA:10380]
Step 2 of 2: orotidine-5'-phosphate decarboxylase (EC 4.1.1.23). Genes: pyrF (HM131_12125, A0A1W5ZW64)
  orotidine 5'-phosphate + H(+) = UMP + CO2 [RHEA:11596]

Not placed at a step:
Other members. Genes: pyrK (HM131_12135, A0A1W5ZW37)
